MapMan bin: Cell cycle organisation > cytokinesis > preprophase microtubule organization > TON1-TRM-PP2A (TTP) preprophase band formation complex > component TON1
Species: Cucumis sativus L.
Database: MapMan bin assignment (PLAZA 5.0)
Identifier: 13.4.1.2.1
Parent bin: Cell cycle organisation > cytokinesis > preprophase microtubule organization > TON1-TRM-PP2A (TTP) preprophase band formation complex

Genes assigned to this bin (1):
- CsaV3_5G026080
